Organism: Amphiprion ocellaris. Proteins placed by automatic annotation (unreviewed entries).

Other members. Genes: PAPSS1 (A0A3Q1BM26), ENSAOCG00000014471.2 (A0A3Q1BM78)

Pathway: sulfate assimilation (sulfur metabolism) in Amphiprion ocellaris.
